Organism: Panicum hallii
Source: MapMan bin assignment (PLAZA 5.0)

Genes assigned to this bin (1):
- Pahal.5G020300

MapMan bin: Coenzyme metabolism > tetrapyrrol biosynthesis > heme biosynthesis and modification > phytochromobilin synthase
Identifier: 7.12.5.3
Parent bin: Coenzyme metabolism > tetrapyrrol biosynthesis > heme biosynthesis and modification
